Pyridoxine 5'-phosphate biosynthesis in Photorhabdus temperata J3

Class: Cofactor biosynthesis. Proteins placed by automatic annotation (unreviewed entries).

Sub-pathway: pyridoxine 5'-phosphate from D-erythrose 4-phosphate
Step 1 of 5: erythrose-4-phosphate dehydrogenase (EC 1.2.1.72). Genes: gapA (O185_07270, U7R4N4)
  D-erythrose 4-phosphate + NAD(+) + H2O = 4-phospho-D-erythronate + NADH + 2 H(+) [RHEA:12056]
Step 2 of 5: 4-phosphoerythronate dehydrogenase (EC 1.1.1.290). Genes: pdxB (O185_19960, U7QTY8)
  4-phospho-D-erythronate + NAD(+) = (R)-3-hydroxy-2-oxo-4-phosphooxybutanoate + NADH + H(+) [RHEA:18829]
Step 3 of 5: phosphoserine transaminase (EC 2.6.1.52). Genes: serC (O185_12220, U7R2D8)
  4-(phosphooxy)-L-threonine + 2-oxoglutarate = (R)-3-hydroxy-2-oxo-4-phosphooxybutanoate + L-glutamate [RHEA:16573]
  O-phospho-L-serine + 2-oxoglutarate = 3-phosphooxypyruvate + L-glutamate [RHEA:14329]
Step 4 of 5: 4-hydroxythreonine-4-phosphate dehydrogenase (EC 1.1.1.262). Genes: pdxA (O185_07865, U7R244)
  4-(phosphooxy)-L-threonine + NAD(+) = 3-amino-2-oxopropyl phosphate + CO2 + NADH [RHEA:32275]
Step 5 of 5: pyridoxine 5'-phosphate synthase (EC 2.6.99.2). Genes: pdxJ (O185_01265, U7R3N9)
  3-amino-2-oxopropyl phosphate + 1-deoxy-D-xylulose 5-phosphate = pyridoxine 5'-phosphate + phosphate + 2 H2O + H(+) [RHEA:15265]
